A KEGG organism pathway
Organism: Athene cunicularia (burrowing owl) (Eukaryotes > Animals > Birds > Strigiformes)
Projected from a reference pathway through KEGG orthologs, so not all of it need apply to this organism.
Only part of this genome's gene assignments is listed here.

[Reactions]
Nicotinate D-ribonucleotide <=> Deamino-NAD+. ATP + Nicotinate D-ribonucleotide <=> Diphosphate + Deamino-NAD+ (R03005, EC 2.7.7.1, 2.7.7.18). Catalysed by nicotinamide mononucleotide adenylyltransferase: NMNAT2 (113483058), NMNAT3 (113483338), NMNAT1 (113487907).
Deamino-NAD+ => NAD+. ATP + Deamino-NAD+ + L-Glutamine + H2O <=> AMP + Diphosphate + NAD+ + L-Glutamate (R00257, EC 6.3.5.1). Catalysed by NAD+ synthase (glutamine-hydrolysing): NADSYN1 (113481247).
Nicotinate D-ribonucleotide => Nicotinate D-ribonucleoside. Nicotinate D-ribonucleotide + H2O <=> Nicotinate D-ribonucleoside + Orthophosphate (R03346, EC 3.1.3.5). Catalysed by 5'-nucleotidase: 113478938, 113481189, NT5C2 (113481519), NT5M (113485775), NT5C (113486743), NT5C1A (113488326); 5'-nucleotidase: NT5E (113477697).
Nicotinate D-ribonucleoside <=> Nicotinate. Nicotinate D-ribonucleoside + Orthophosphate <=> Nicotinate + alpha-D-Ribose 1-phosphate + H+ (R02295, EC 2.4.2.1). Catalysed by purine-nucleoside phosphorylase: PNP (113484265).
Nicotinate D-ribonucleoside => Nicotinate D-ribonucleotide. Nicotinate D-ribonucleotide + ADP <=> Nicotinate D-ribonucleoside + ATP (R03347, EC 2.7.1.173). Catalysed by nicotinamide/nicotinate riboside kinase: 113484016, NMRK2 (113489481), NMRK1 (113490076).
Deamino-NAD+ => Nicotinate D-ribonucleotide. Deamino-NAD+ + H2O <=> AMP + Nicotinate D-ribonucleotide (R03004, EC 3.6.1.22, 3.6.1.9). Catalysed by ectonucleotide pyrophosphatase/phosphodiesterase family member 1/3: ENPP3 (113477616), ENPP1 (113477855); NAD+ diphosphatase: NUDT13 (113481913), NUDT12 (113489858).
NAD+ => Nicotinamide. NAD+ + H2O <=> Nicotinamide + ADP-ribose (R00102, EC 3.2.2.6). Catalysed by ADP-ribosyl cyclase 1: 113479380; ADP-ribosyl cyclase 2: BST1 (113479383); NAD(+) hydrolase SARM1: SARM1 (113487103).
Nicotinamide => 1-Methylnicotinamide. S-Adenosyl-L-methionine + Nicotinamide + H+ <=> S-Adenosyl-L-homocysteine + 1-Methylnicotinamide (R01269, EC 2.1.1.1). Catalysed by nicotinamide N-methyltransferase: NNMT (113488591).
1-Methylnicotinamide => N1-Methyl-4-pyridone-5-carboxamide. 1-Methylnicotinamide + Oxygen + H2O <=> N1-Methyl-4-pyridone-5-carboxamide + Hydrogen peroxide + H+ (R04085, EC 1.2.3.1). Catalysed by aldehyde oxidase: 113480959.
1-Methylnicotinamide => N1-Methyl-2-pyridone-5-carboxamide. 1-Methylnicotinamide + Oxygen + H2O <=> N1-Methyl-2-pyridone-5-carboxamide + Hydrogen peroxide + H+ (R08408, EC 1.2.3.1). Catalysed by aldehyde oxidase: 113480959.
NAD+ => Nicotinamide D-ribonucleotide. NAD+ + H2O <=> AMP + Nicotinamide D-ribonucleotide (R00103, EC 3.6.1.22, 3.6.1.9). Catalysed by ectonucleotide pyrophosphatase/phosphodiesterase family member 1/3: ENPP3, ENPP1; NAD+ diphosphatase: NUDT13, NUDT12.
Nicotinamide D-ribonucleotide <=> NAD+. ATP + Nicotinamide D-ribonucleotide <=> Diphosphate + NAD+ (R00137, EC 2.7.7.1, 2.7.7.18). Catalysed by nicotinamide mononucleotide adenylyltransferase: NMNAT2, NMNAT3, NMNAT1.
NAD+ => NADP+. ATP + NAD+ <=> ADP + NADP+ (R00104, EC 2.7.1.23). Catalysed by NAD+ kinase: NADK (113487867), NADK2 (113489832).
NADP+ => Nicotinamide. NADP+ + Nicotinate <=> Nicotinamide + Nicotinic acid adenine dinucleotide phosphate (R00119, EC 2.4.99.20). Catalysed by ADP-ribosyl cyclase 1: 113479380; ADP-ribosyl cyclase 2: BST1.
NAD+ => Nicotinamide. NAD+ + Histone N6-acetyl-L-lysine + H2O <=> Nicotinamide + Histone-L-lysine + O-Acetyl-ADP-ribose + H+ (R10633, EC 2.3.1.286). Catalysed by NAD-dependent protein deacetylase sirtuin 1: SIRT1 (113481816); NAD-dependent protein deacetylase sirtuin 3: SIRT3 (113481210); NAD-dependent protein deacetylase/lipoamidase sirtuin 4: SIRT4 (113486158); NAD-dependent protein deacetylase sirtuin 5: SIRT5 (113477336); NAD-dependent protein deacetylase sirtuin 6: SIRT6 (113489425); NAD-dependent protein deacetylase sirtuin 7: SIRT7 (113486984).
NAD+ => Nicotinamide. NAD+ + Protein N6-acetyl-L-lysine + H2O <=> Nicotinamide + Protein lysine + O-Acetyl-ADP-ribose + H+ (R10634, EC 2.3.1.286). Catalysed by NAD-dependent protein deacetylase sirtuin 1: SIRT1; NAD-dependent protein deacetylase sirtuin 3: SIRT3; NAD-dependent protein deacetylase/lipoamidase sirtuin 4: SIRT4; NAD-dependent protein deacetylase sirtuin 5: SIRT5; NAD-dependent protein deacetylase sirtuin 6: SIRT6; NAD-dependent protein deacetylase sirtuin 7: SIRT7.
NAD+ <=> NADP+. NADPH + NAD+ + H+ <=> NADP+ + NADH + H+ (R13176, EC 7.1.1.1). Catalysed by proton-translocating NAD(P)+ transhydrogenase: NNT (113489882).
Nicotinamide D-ribonucleotide <=> Nicotinamide. Nicotinamide D-ribonucleotide + Diphosphate <=> Nicotinamide + 5-Phospho-alpha-D-ribose 1-diphosphate (R01271, EC 2.4.2.12). Catalysed by nicotinamide phosphoribosyltransferase: NAMPT (113491242).
Nicotinamide D-ribonucleotide => Nicotinamide-beta-riboside. Nicotinamide D-ribonucleotide + H2O <=> Nicotinamide-beta-riboside + Orthophosphate (R02323, EC 3.1.3.5). Catalysed by 5'-nucleotidase: 113478938, 113481189, NT5C2, NT5M, NT5C, NT5C1A; 5'-nucleotidase: NT5E.
Nicotinamide-beta-riboside <=> Nicotinamide. Nicotinamide-beta-riboside + Orthophosphate <=> Nicotinamide + alpha-D-Ribose 1-phosphate (R02294, EC 2.4.2.1). Catalysed by purine-nucleoside phosphorylase: PNP.
Nicotinamide-beta-riboside => Nicotinamide D-ribonucleotide. ATP + Nicotinamide-beta-riboside <=> ADP + Nicotinamide D-ribonucleotide (R02324, EC 2.7.1.22). Catalysed by nicotinamide/nicotinate riboside kinase: 113484016, NMRK2, NMRK1.

The pathway described above: Nicotinate and nicotinamide metabolism - Athene cunicularia (burrowing owl)
KEGG pathway acun00760
Class: Metabolism > Metabolism of cofactors and vitamins
